L-proline biosynthesis in Halalkalibacter hemicellulosilyticusJCM 9152

Class: Amino-acid biosynthesis. Proteins placed by automatic annotation (unreviewed entries).

Sub-pathway: L-glutamate 5-semialdehyde from L-glutamate
Step 1 of 2: glutamate 5-kinase (EC 2.7.2.11). Genes: proB (JCM9152_2227, W4QHJ6)
  L-glutamate + ATP = L-glutamyl 5-phosphate + ADP [RHEA:14877]
Step 2 of 2: glutamate-5-semialdehyde dehydrogenase (EC 1.2.1.41). Genes: proA (JCM9152_2226, W4QGM7)
  L-glutamate 5-semialdehyde + phosphate + NADP(+) = L-glutamyl 5-phosphate + NADPH + H(+) [RHEA:19541]

Sub-pathway: L-proline from L-glutamate 5-semialdehyde
Step 1 of 1: pyrroline-5-carboxylate reductase (EC 1.5.1.2). Genes: proC (JCM9152_2225, W4QFU6)
  L-proline + NAD(+) = (S)-1-pyrroline-5-carboxylate + NADH + 2 H(+) [RHEA:14105]
  L-proline + NADP(+) = (S)-1-pyrroline-5-carboxylate + NADPH + 2 H(+) [RHEA:14109]
Step 1 of 1: pyrroline-5-carboxylate reductase (EC 1.5.1.2). Genes: proC (JCM9152_3159, W4QHV0)
  L-proline + NADP(+) = (S)-1-pyrroline-5-carboxylate + NADPH + 2 H(+) [RHEA:14109]
  L-proline + NAD(+) = (S)-1-pyrroline-5-carboxylate + NADH + 2 H(+) [RHEA:14105]
